Peptidoglycan biosynthesis in Saccharothrix variisporea

Class: Cell wall biogenesis. Proteins placed by automatic annotation (unreviewed entries).

Member: D-alanine--D-alanine ligase (EC 6.3.2.4). Genes: ddl (DFJ66_4838, A0A495XEK0), ddl (DFJ66_6261, A0A495XII7), ddl (DFJ66_8458, A0A495XKH4)
  2 D-alanine + ATP = D-alanyl-D-alanine + ADP + phosphate + H(+) [RHEA:11224]
Member: UDP-N-acetylmuramate dehydrogenase (EC 1.3.1.98). Genes: murB (DFJ66_5231, A0A495XE26)
  UDP-N-acetyl-alpha-D-muramate + NADP(+) = UDP-N-acetyl-3-O-(1-carboxyvinyl)-alpha-D-glucosamine + NADPH + H(+) [RHEA:12248]
Member: glutamate racemase (EC 5.1.1.3). Genes: murI (DFJ66_3620, A0A495X846)
  L-glutamate = D-glutamate [RHEA:12813]
Member: UDP-N-acetylmuramoyl-L-alanine--D-glutamate ligase (EC 6.3.2.9). Genes: murD (DFJ66_6532, A0A495XL91)
  UDP-N-acetyl-alpha-D-muramoyl-L-alanine + D-glutamate + ATP = UDP-N-acetyl-alpha-D-muramoyl-L-alanyl-D-glutamate + ADP + phosphate + H(+) [RHEA:16429]
Member: UDP-N-acetylglucosamine 1-carboxyvinyltransferase (EC 2.5.1.7). Genes: murA (DFJ66_6078, A0A495XJ11)
  phosphoenolpyruvate + UDP-N-acetyl-alpha-D-glucosamine = UDP-N-acetyl-3-O-(1-carboxyvinyl)-alpha-D-glucosamine + phosphate [RHEA:18681]
Member: UDP-N-acetylmuramate--L-alanine ligase (EC 6.3.2.8). Genes: murC (DFJ66_6535, A0A495XJC4)
  UDP-N-acetyl-alpha-D-muramate + L-alanine + ATP = UDP-N-acetyl-alpha-D-muramoyl-L-alanine + ADP + phosphate + H(+) [RHEA:23372]
Member: UDP-N-acetylmuramoyl-L-alanyl-D-glutamate--2,6-diaminopimelate ligase (EC 6.3.2.13). Genes: murE (DFJ66_6529, A0A495XFZ3)
  UDP-N-acetyl-alpha-D-muramoyl-L-alanyl-D-glutamate + meso-2,6-diaminopimelate + ATP = UDP-N-acetyl-alpha-D-muramoyl-L-alanyl-gamma-D-glutamyl-meso-2,6-diaminopimelate + ADP + phosphate + H(+) [RHEA:23676]
Member: UDP-N-acetylmuramoyl-tripeptide--D-alanyl-D-alanine ligase (EC 6.3.2.10). Genes: murF (DFJ66_6530, A0A495XFH4)
  D-alanyl-D-alanine + UDP-N-acetyl-alpha-D-muramoyl-L-alanyl-gamma-D-glutamyl-meso-2,6-diaminopimelate + ATP = UDP-N-acetyl-alpha-D-muramoyl-L-alanyl-gamma-D-glutamyl-meso-2,6-diaminopimeloyl-D-alanyl-D-alanine + ADP + phosphate + H(+) [RHEA:28374]
Member: phospho-N-acetylmuramoyl-pentapeptide-transferase (EC 2.7.8.13). Genes: mraY (DFJ66_6531, A0A495XGP2)
  UDP-N-acetyl-alpha-D-muramoyl-L-alanyl-gamma-D-glutamyl-meso-2,6-diaminopimeloyl-D-alanyl-D-alanine + di-trans,octa-cis-undecaprenyl phosphate = di-trans,octa-cis-undecaprenyl diphospho-N-acetyl-alpha-D-muramoyl-L-alanyl-D-glutamyl-meso-2,6-diaminopimeloyl-D-alanyl-D-alanine + UMP [RHEA:28386]
Member: undecaprenyldiphospho-muramoylpentapeptide beta-N-acetylglucosaminyltransferase (EC 2.4.1.227). Genes: murG (DFJ66_6534, A0A495XJ90)
  di-trans,octa-cis-undecaprenyl diphospho-N-acetyl-alpha-D-muramoyl-L-alanyl-D-glutamyl-meso-2,6-diaminopimeloyl-D-alanyl-D-alanine + UDP-N-acetyl-alpha-D-glucosamine = di-trans,octa-cis-undecaprenyl diphospho-[N-acetyl-alpha-D-glucosaminyl-(1->4)]-N-acetyl-alpha-D-muramoyl-L-alanyl-D-glutamyl-meso-2,6-diaminopimeloyl-D-alanyl-D-alanine + UDP + H(+) [RHEA:31227]
Member: lipid II isoglutaminyl synthase (glutamine-hydrolyzing) (EC 6.3.5.13); glutaminase (EC 3.5.1.2). Genes: gatD (DFJ66_3587, A0A495XFJ3)
  beta-D-GlcNAc-(1->4)-Mur2Ac(oyl-L-Ala-gamma-D-Glu-L-Lys-D-Ala-D-Ala)-di-trans,octa-cis-undecaprenyl diphosphate + L-glutamine + ATP + H2O = beta-D-GlcNAc-(1->4)-Mur2Ac(oyl-L-Ala-D-isoglutaminyl-L-Lys-D-Ala-D-Ala)-di-trans,octa-cis-undecaprenyl diphosphate + L-glutamate + ADP + phosphate + H(+) [RHEA:57928]
  L-glutamine + H2O = L-glutamate + NH4(+) [RHEA:15889]
Member: lipid II isoglutaminyl synthase (glutamine-hydrolyzing) (EC 6.3.5.13). Genes: murT (DFJ66_3586, A0A495X8P6)
  beta-D-GlcNAc-(1->4)-Mur2Ac(oyl-L-Ala-gamma-D-Glu-L-Lys-D-Ala-D-Ala)-di-trans,octa-cis-undecaprenyl diphosphate + L-glutamine + ATP + H2O = beta-D-GlcNAc-(1->4)-Mur2Ac(oyl-L-Ala-D-isoglutaminyl-L-Lys-D-Ala-D-Ala)-di-trans,octa-cis-undecaprenyl diphosphate + L-glutamate + ADP + phosphate + H(+) [RHEA:57928]
  beta-D-GlcNAc-(1->4)-Mur2Ac(oyl-L-Ala-gamma-D-Glu-L-Lys-D-Ala-D-Ala)-di-trans,octa-cis-undecaprenyl diphosphate + ATP = beta-D-GlcNAc-(1->4)-Mur2Ac(oyl-L-Ala-gamma-D-O-P-Glu-L-Lys-D-Ala-D-Ala)-di-trans,octa-cis-undecaprenyl diphosphate + ADP [RHEA:59488]
  beta-D-GlcNAc-(1->4)-Mur2Ac(oyl-L-Ala-gamma-D-O-P-Glu-L-Lys-D-Ala-D-Ala)-di-trans,octa-cis-undecaprenyl diphosphate + NH4(+) = beta-D-GlcNAc-(1->4)-Mur2Ac(oyl-L-Ala-D-isoglutaminyl-L-Lys-D-Ala-D-Ala)-di-trans,octa-cis-undecaprenyl diphosphate + phosphate + H(+) [RHEA:57932]
Other members. Genes: DFJ66_3560 (A0A495X8I5), DFJ66_3974 (A0A495XCZ5), DFJ66_5234 (A0A495XD47), DFJ66_3973 (A0A495XDL4), DFJ66_5401 (A0A495XHT3)
